Spliceosome - Myotis lucifugus (little brown bat) (part 2 of 2)
KEGG pathway mlf03040
Organism: Myotis lucifugus (little brown bat) (Eukaryotes > Animals > Mammals > Chiroptera)
Projected from a reference pathway through KEGG orthologs, so not all of it need apply to this organism.

Genes
111824830: U6 spliceosomal RNA [K14280]
111824832: U6 spliceosomal RNA [K14280]
111824834: U6 spliceosomal RNA [K14280]
111824841: U6 spliceosomal RNA [K14280]
111824845: U6 spliceosomal RNA [K14280]
111824848: U6 spliceosomal RNA [K14280]
111824867: U6 spliceosomal RNA [K14280]
111824874: U6 spliceosomal RNA [K14280]
111824881: U6 spliceosomal RNA [K14280]
111824891: U6 spliceosomal RNA [K14280]
111824893: U6 spliceosomal RNA [K14280]
111824900: U6 spliceosomal RNA [K14280]
111824902: U6 spliceosomal RNA [K14280]
111824925: U6 spliceosomal RNA [K14280]
111824927: U6 spliceosomal RNA [K14280]
111824943: U6 spliceosomal RNA [K14280]
111824958: U6 spliceosomal RNA [K14280]
111824959: U6 spliceosomal RNA [K14280]
111824964: U6 spliceosomal RNA [K14280]
111824965: U6 spliceosomal RNA [K14280]
111824966: U6 spliceosomal RNA [K14280]
111824967: U6 spliceosomal RNA [K14280]
111824983: U6 spliceosomal RNA [K14280]
111824984: U6 spliceosomal RNA [K14280]
111824985: U6 spliceosomal RNA [K14280]
111824986: U6 spliceosomal RNA [K14280]
111825045: U6 spliceosomal RNA [K14280]
111825046: U6 spliceosomal RNA [K14280]
111825054: U6 spliceosomal RNA [K14280]
111825055: U6 spliceosomal RNA [K14280]
111825056: U6 spliceosomal RNA [K14280]
111825057: U6 spliceosomal RNA [K14280]
111825058: U6 spliceosomal RNA [K14280]
111825059: U6 spliceosomal RNA [K14280]
111825061: U6 spliceosomal RNA [K14280]
111825062: U6 spliceosomal RNA [K14280]
111825063: U6 spliceosomal RNA [K14280]
111825065: U6 spliceosomal RNA [K14280]
111825066: U6 spliceosomal RNA [K14280]
111825067: U6 spliceosomal RNA [K14280]
111825079: U6 spliceosomal RNA [K14280]
111825084: U6 spliceosomal RNA [K14280]
111825085: U6 spliceosomal RNA [K14280]
111825086: U6 spliceosomal RNA [K14280]
111825099: U6 spliceosomal RNA [K14280]
111825123: U6 spliceosomal RNA [K14280]
111825124: U6 spliceosomal RNA [K14280]
111825125: U6 spliceosomal RNA [K14280]
111825126: U6 spliceosomal RNA [K14280]
111825127: U6 spliceosomal RNA [K14280]
111825128: U6 spliceosomal RNA [K14280]
111825129: U6 spliceosomal RNA [K14280]
111825130: U6 spliceosomal RNA [K14280]
111825134: U6 spliceosomal RNA [K14280]
111825165: U6 spliceosomal RNA [K14280]
111825166: U6 spliceosomal RNA [K14280]
111825167: U6 spliceosomal RNA [K14280]
111825178: U6 spliceosomal RNA [K14280]
111825189: U6 spliceosomal RNA [K14280]
111825190: U6 spliceosomal RNA [K14280]
111825193: U6 spliceosomal RNA [K14280]
111825215: U6 spliceosomal RNA [K14280]
111825216: U6 spliceosomal RNA [K14280]
111825217: U6 spliceosomal RNA [K14280]
111825218: U6 spliceosomal RNA [K14280]
111825223: U6 spliceosomal RNA [K14280]
111825224: U6 spliceosomal RNA [K14280]
111825238: U6 spliceosomal RNA [K14280]
111825239: U6 spliceosomal RNA [K14280]
111825240: U6 spliceosomal RNA [K14280]
111825241: U6 spliceosomal RNA [K14280]
111825242: U6 spliceosomal RNA [K14280]
111825269: U6 spliceosomal RNA [K14280]
111825270: U6 spliceosomal RNA [K14280]
111825271: U6 spliceosomal RNA [K14280]
111825272: U6 spliceosomal RNA [K14280]
111825273: U6 spliceosomal RNA [K14280]
111825279: U6 spliceosomal RNA [K14280]
111825280: U6 spliceosomal RNA [K14280]
111825290: U6 spliceosomal RNA [K14280]
111825291: U6 spliceosomal RNA [K14280]
111825292: U6 spliceosomal RNA [K14280]
111825293: U6 spliceosomal RNA [K14280]
111825294: U6 spliceosomal RNA [K14280]
111825295: U6 spliceosomal RNA [K14280]
111825298: U6 spliceosomal RNA [K14280]
111825299: U6 spliceosomal RNA [K14280]
111825300: U6 spliceosomal RNA [K14280]
111825301: U6 spliceosomal RNA [K14280]
111825302: U6 spliceosomal RNA [K14280]
111825303: U6 spliceosomal RNA [K14280]
111825325: U6 spliceosomal RNA [K14280]
111825326: U6 spliceosomal RNA [K14280]
111825327: U6 spliceosomal RNA [K14280]
111825330: U6 spliceosomal RNA [K14280]
111825336: U6 spliceosomal RNA [K14280]
111825337: U6 spliceosomal RNA [K14280]
111825350: U6 spliceosomal RNA [K14280]
111825351: U6 spliceosomal RNA [K14280]
111825352: U6 spliceosomal RNA [K14280]
111825353: U6 spliceosomal RNA [K14280]
111825354: U6 spliceosomal RNA [K14280]
111825355: U6 spliceosomal RNA [K14280]
111825356: U6 spliceosomal RNA [K14280]
111825357: U6 spliceosomal RNA [K14280]
111825358: U6 spliceosomal RNA [K14280]
111825376: U6 spliceosomal RNA [K14280]
111825377: U6 spliceosomal RNA [K14280]
111825378: U6 spliceosomal RNA [K14280]
111825379: U6 spliceosomal RNA [K14280]
111825380: U6 spliceosomal RNA [K14280]
111825381: U6 spliceosomal RNA [K14280]
111825382: U6 spliceosomal RNA [K14280]
111825383: U6 spliceosomal RNA [K14280]
111825396: U6 spliceosomal RNA [K14280]
111825405: U6 spliceosomal RNA [K14280]
111825406: U6 spliceosomal RNA [K14280]
111825407: U6 spliceosomal RNA [K14280]
111825423: U6 spliceosomal RNA [K14280]
111825440: U6 spliceosomal RNA [K14280]
111825441: U6 spliceosomal RNA [K14280]
111825447: U6 spliceosomal RNA [K14280]
111825448: U6 spliceosomal RNA [K14280]
111825449: U6 spliceosomal RNA [K14280]
111825450: U6 spliceosomal RNA [K14280]
111825466: U6 spliceosomal RNA [K14280]
111825467: U6 spliceosomal RNA [K14280]
111825468: U6 spliceosomal RNA [K14280]
111825469: U6 spliceosomal RNA [K14280]
111825489: U6 spliceosomal RNA [K14280]
111825490: U6 spliceosomal RNA [K14280]
111825492: U6 spliceosomal RNA [K14280]
111825500: U6 spliceosomal RNA [K14280]
111825508: U6 spliceosomal RNA [K14280]
111825509: U6 spliceosomal RNA [K14280]
111825510: U6 spliceosomal RNA [K14280]
111825516: U6 spliceosomal RNA [K14280]
111825518: U6 spliceosomal RNA [K14280]
111825519: U6 spliceosomal RNA [K14280]
111825523: U6 spliceosomal RNA [K14280]
111825524: U6 spliceosomal RNA [K14280]
111825525: U6 spliceosomal RNA [K14280]
111825537: U6 spliceosomal RNA [K14280]
111825538: U6 spliceosomal RNA [K14280]
111825539: U6 spliceosomal RNA [K14280]
111825553: U6 spliceosomal RNA [K14280]
111825560: U6 spliceosomal RNA [K14280]
111825585: U6 spliceosomal RNA [K14280]
111825586: U6 spliceosomal RNA [K14280]
111825587: U6 spliceosomal RNA [K14280]
111825613: U6 spliceosomal RNA [K14280]
111825614: U6 spliceosomal RNA [K14280]
111825647: U6 spliceosomal RNA [K14280]
111825648: U6 spliceosomal RNA [K14280]
111825649: U6 spliceosomal RNA [K14280]
111825650: U6 spliceosomal RNA [K14280]
111825660: U6 spliceosomal RNA [K14280]
111825661: U6 spliceosomal RNA [K14280]
111825663: U6 spliceosomal RNA [K14280]
111825666: U6 spliceosomal RNA [K14280]
111825667: U6 spliceosomal RNA [K14280]
111825669: U6 spliceosomal RNA [K14280]
111825671: U6 spliceosomal RNA [K14280]
111825672: U6 spliceosomal RNA [K14280]
111825673: U6 spliceosomal RNA [K14280]
111825675: U6 spliceosomal RNA [K14280]
111825676: U6 spliceosomal RNA [K14280]
111825677: U6 spliceosomal RNA [K14280]
111825678: U6 spliceosomal RNA [K14280]
111825679: U6 spliceosomal RNA [K14280]
111825681: U6 spliceosomal RNA [K14280]
111825682: U6 spliceosomal RNA [K14280]
111825684: U6 spliceosomal RNA [K14280]
111825687: U6 spliceosomal RNA [K14280]
111825689: U6 spliceosomal RNA [K14280]
111825695: U6 spliceosomal RNA [K14280]
111825697: U6 spliceosomal RNA [K14280]
111825700: U6 spliceosomal RNA [K14280]
111825717: U6 spliceosomal RNA [K14280]
111825726: U6 spliceosomal RNA [K14280]
111825727: U6 spliceosomal RNA [K14280]
111825728: U6 spliceosomal RNA [K14280]
111825740: U6 spliceosomal RNA [K14280]
111825741: U6 spliceosomal RNA [K14280]
111825744: U6 spliceosomal RNA [K14280]
111825756: U6 spliceosomal RNA [K14280]
111825757: U6 spliceosomal RNA [K14280]
111825758: U6 spliceosomal RNA [K14280]
111825778: U6 spliceosomal RNA [K14280]
111825794: U6 spliceosomal RNA [K14280]
111825795: U6 spliceosomal RNA [K14280]
111825796: U6 spliceosomal RNA [K14280]
111825804: U6 spliceosomal RNA [K14280]
111825805: U6 spliceosomal RNA [K14280]
111825828: U6 spliceosomal RNA [K14280]
111825840: U6 spliceosomal RNA [K14280]
111825841: U6 spliceosomal RNA [K14280]
111825853: U6 spliceosomal RNA [K14280]
111825865: U6 spliceosomal RNA [K14280]
111825866: U6 spliceosomal RNA [K14280]
111825881: U6 spliceosomal RNA [K14280]
111825882: U6 spliceosomal RNA [K14280]
111825883: U6 spliceosomal RNA [K14280]
111825890: U6 spliceosomal RNA [K14280]
111825891: U6 spliceosomal RNA [K14280]
111825892: U6 spliceosomal RNA [K14280]
111825899: U6 spliceosomal RNA [K14280]
111825902: U6 spliceosomal RNA [K14280]
111825904: U6 spliceosomal RNA [K14280]
111825923: U6 spliceosomal RNA [K14280]
111825924: U6 spliceosomal RNA [K14280]
111825925: U6 spliceosomal RNA [K14280]
111825926: U6 spliceosomal RNA [K14280]
111825928: U6 spliceosomal RNA [K14280]
111825929: U6 spliceosomal RNA [K14280]
111825946: U6 spliceosomal RNA [K14280]
111825947: U6 spliceosomal RNA [K14280]
111825948: U6 spliceosomal RNA [K14280]
111825958: U6 spliceosomal RNA [K14280]
111825976: U6 spliceosomal RNA [K14280]
111825988: U6 spliceosomal RNA [K14280]
111825989: U6 spliceosomal RNA [K14280]
111825990: U6 spliceosomal RNA [K14280]
111825991: U6 spliceosomal RNA [K14280]
111825996: U6 spliceosomal RNA [K14280]
111826006: U6 spliceosomal RNA [K14280]
111826007: U6 spliceosomal RNA [K14280]
111826020: U6 spliceosomal RNA [K14280]
111826021: U6 spliceosomal RNA [K14280]
111826022: U6 spliceosomal RNA [K14280]
111826054: U6 spliceosomal RNA [K14280]
111826055: U6 spliceosomal RNA [K14280]
111826056: U6 spliceosomal RNA [K14280]
111826057: U6 spliceosomal RNA [K14280]
111826058: U6 spliceosomal RNA [K14280]
111826059: U6 spliceosomal RNA [K14280]
111826075: U6 spliceosomal RNA [K14280]
111826076: U6 spliceosomal RNA [K14280]
111826077: U6 spliceosomal RNA [K14280]
111826078: U6 spliceosomal RNA [K14280]
111826079: U6 spliceosomal RNA [K14280]
111826084: U6 spliceosomal RNA [K14280]
111826085: U6 spliceosomal RNA [K14280]
111826114: U6 spliceosomal RNA [K14280]
111826127: U6 spliceosomal RNA [K14280]
111826133: U6 spliceosomal RNA [K14280]
111826135: U6 spliceosomal RNA [K14280]
111826136: U6 spliceosomal RNA [K14280]
111826137: U6 spliceosomal RNA [K14280]
111826142: U6 spliceosomal RNA [K14280]
111826143: U6 spliceosomal RNA [K14280]
111826144: U6 spliceosomal RNA [K14280]
111826145: U6 spliceosomal RNA [K14280]
111826152: U6 spliceosomal RNA [K14280]
111826154: U6 spliceosomal RNA [K14280]
111826155: U6 spliceosomal RNA [K14280]
111826156: U6 spliceosomal RNA [K14280]
111826157: U6 spliceosomal RNA [K14280]
111826161: U6 spliceosomal RNA [K14280]
111826167: U6 spliceosomal RNA [K14280]
111826168: U6 spliceosomal RNA [K14280]
111826169: U6 spliceosomal RNA [K14280]
111826182: U6 spliceosomal RNA [K14280]
111826183: U6 spliceosomal RNA [K14280]
111826198: U6 spliceosomal RNA [K14280]
111826210: U6 spliceosomal RNA [K14280]
111826211: U6 spliceosomal RNA [K14280]
111826222: U6 spliceosomal RNA [K14280]
111826223: U6 spliceosomal RNA [K14280]
111826233: U6 spliceosomal RNA [K14280]
111826234: U6 spliceosomal RNA [K14280]
111826247: U6 spliceosomal RNA [K14280]
111826260: U6 spliceosomal RNA [K14280]
111826264: U6 spliceosomal RNA [K14280]
111826265: U6 spliceosomal RNA [K14280]
111826278: U6 spliceosomal RNA [K14280]
111826279: U6 spliceosomal RNA [K14280]
111826289: U6 spliceosomal RNA [K14280]
111826290: U6 spliceosomal RNA [K14280]
111826299: U6 spliceosomal RNA [K14280]
111826300: U6 spliceosomal RNA [K14280]
111826301: U6 spliceosomal RNA [K14280]
111826307: U6 spliceosomal RNA [K14280]
111826308: U6 spliceosomal RNA [K14280]
111826309: U6 spliceosomal RNA [K14280]
111826310: U6 spliceosomal RNA [K14280]
111826317: U6 spliceosomal RNA [K14280]
111826318: U6 spliceosomal RNA [K14280]
111826341: U6 spliceosomal RNA [K14280]
111826342: U6 spliceosomal RNA [K14280]
111826343: U6 spliceosomal RNA [K14280]
111826351: U6 spliceosomal RNA [K14280]
111826356: U6 spliceosomal RNA [K14280]
111826361: U6 spliceosomal RNA [K14280]
111826362: U6 spliceosomal RNA [K14280]
111826373: U6 spliceosomal RNA [K14280]
111826374: U6 spliceosomal RNA [K14280]
111826388: U6 spliceosomal RNA [K14280]
111826394: U6 spliceosomal RNA [K14280]
111826398: U6 spliceosomal RNA [K14280]
111826399: U6 spliceosomal RNA [K14280]
111826400: U6 spliceosomal RNA [K14280]
111826420: U6 spliceosomal RNA [K14280]
111826421: U6 spliceosomal RNA [K14280]
111826432: U6 spliceosomal RNA [K14280]
111826443: U6 spliceosomal RNA [K14280]
111826445: U6 spliceosomal RNA [K14280]
111826454: U6 spliceosomal RNA [K14280]
111826458: U6 spliceosomal RNA [K14280]
111826462: U6 spliceosomal RNA [K14280]
111826463: U6 spliceosomal RNA [K14280]
111826467: U6 spliceosomal RNA [K14280]
111826468: U6 spliceosomal RNA [K14280]
111826469: U6 spliceosomal RNA [K14280]
111826487: U6 spliceosomal RNA [K14280]
111826490: U6 spliceosomal RNA [K14280]
111826491: U6 spliceosomal RNA [K14280]
111826501: U6 spliceosomal RNA [K14280]
111826511: U6 spliceosomal RNA [K14280]
111826520: U6 spliceosomal RNA [K14280]
111826534: U6 spliceosomal RNA [K14280]
111826539: U6 spliceosomal RNA [K14280]
111826550: U6 spliceosomal RNA [K14280]
111826576: U6 spliceosomal RNA [K14280]
111826578: U6 spliceosomal RNA [K14280]
111826580: U6 spliceosomal RNA [K14280]
111826581: U6 spliceosomal RNA [K14280]
111826584: U6 spliceosomal RNA [K14280]
111826585: U6 spliceosomal RNA [K14280]
111826586: U6 spliceosomal RNA [K14280]
111826587: U6 spliceosomal RNA [K14280]
111826591: U6 spliceosomal RNA [K14280]
111826592: U6 spliceosomal RNA [K14280]
111826593: U6 spliceosomal RNA [K14280]
111826596: U6 spliceosomal RNA [K14280]
111826597: U6 spliceosomal RNA [K14280]
111826599: U6 spliceosomal RNA [K14280]
111826600: U6 spliceosomal RNA [K14280]
111826603: U6 spliceosomal RNA [K14280]
111826604: U6 spliceosomal RNA [K14280]
111826606: U6 spliceosomal RNA [K14280]
111826631: U6 spliceosomal RNA [K14280]
111826632: U6 spliceosomal RNA [K14280]
111826641: U6 spliceosomal RNA [K14280]
111826642: U6 spliceosomal RNA [K14280]
111826643: U6 spliceosomal RNA [K14280]
111826646: U6 spliceosomal RNA [K14280]
111826652: U6 spliceosomal RNA [K14280]
111826656: U6 spliceosomal RNA [K14280]
111826658: U6 spliceosomal RNA [K14280]
111826668: U6 spliceosomal RNA [K14280]
111826669: U6 spliceosomal RNA [K14280]
111826670: U6 spliceosomal RNA [K14280]
111826681: U6 spliceosomal RNA [K14280]
111826682: U6 spliceosomal RNA [K14280]
111826690: U6 spliceosomal RNA [K14280]
111826691: U6 spliceosomal RNA [K14280]
111826692: U6 spliceosomal RNA [K14280]
111826715: U6 spliceosomal RNA [K14280]
111826724: U6 spliceosomal RNA [K14280]
111826725: U6 spliceosomal RNA [K14280]
111826726: U6 spliceosomal RNA [K14280]
111826727: U6 spliceosomal RNA [K14280]
111826728: U6 spliceosomal RNA [K14280]
111826729: U6 spliceosomal RNA [K14280]
111826753: U6 spliceosomal RNA [K14280]
111826754: U6 spliceosomal RNA [K14280]
111826755: U6 spliceosomal RNA [K14280]
111826804: U6 spliceosomal RNA [K14280]
111826805: U6 spliceosomal RNA [K14280]
111826838: U6 spliceosomal RNA [K14280]
111826839: U6 spliceosomal RNA [K14280]
111826840: U6 spliceosomal RNA [K14280]
111826841: U6 spliceosomal RNA [K14280]
111826842: U6 spliceosomal RNA [K14280]
111826843: U6 spliceosomal RNA [K14280]
111826844: U6 spliceosomal RNA [K14280]
111826849: U6 spliceosomal RNA [K14280]
111826857: U6 spliceosomal RNA [K14280]
111826858: U6 spliceosomal RNA [K14280]
111826859: U6 spliceosomal RNA [K14280]
111826860: U6 spliceosomal RNA [K14280]
111826861: U6 spliceosomal RNA [K14280]
111826862: U6 spliceosomal RNA [K14280]
111826865: U6 spliceosomal RNA [K14280]
111826866: U6 spliceosomal RNA [K14280]
111826867: U6 spliceosomal RNA [K14280]
111826868: U6 spliceosomal RNA [K14280]
111826873: U6 spliceosomal RNA [K14280]
111826887: U6 spliceosomal RNA [K14280]
111826901: U6 spliceosomal RNA [K14280]
111826907: U6 spliceosomal RNA [K14280]
111826908: U6 spliceosomal RNA [K14280]
111826909: U6 spliceosomal RNA [K14280]
111826927: U6 spliceosomal RNA [K14280]
111826936: U6 spliceosomal RNA [K14280]
111826947: U6 spliceosomal RNA [K14280]
111826959: U6 spliceosomal RNA [K14280]
111826960: U6 spliceosomal RNA [K14280]
111826966: U6 spliceosomal RNA [K14280]
111826967: U6 spliceosomal RNA [K14280]
111826968: U6 spliceosomal RNA [K14280]
111826978: U6 spliceosomal RNA [K14280]
111826979: U6 spliceosomal RNA [K14280]
111826980: U6 spliceosomal RNA [K14280]
111826985: U6 spliceosomal RNA [K14280]
111826986: U6 spliceosomal RNA [K14280]
111826996: U6 spliceosomal RNA [K14280]
111827001: U6 spliceosomal RNA [K14280]
111827002: U6 spliceosomal RNA [K14280]
111827003: U6 spliceosomal RNA [K14280]
111827018: U6 spliceosomal RNA [K14280]
111827019: U6 spliceosomal RNA [K14280]
111827020: U6 spliceosomal RNA [K14280]
111827028: U6 spliceosomal RNA [K14280]
111827030: U6 spliceosomal RNA [K14280]
111827032: U6 spliceosomal RNA [K14280]
111827036: U6 spliceosomal RNA [K14280]
111827040: U6 spliceosomal RNA [K14280]
111827049: U6 spliceosomal RNA [K14280]
111827050: U6 spliceosomal RNA [K14280]
111827055: U6 spliceosomal RNA [K14280]
111827056: U6 spliceosomal RNA [K14280]
111827057: U6 spliceosomal RNA [K14280]
111827061: U6 spliceosomal RNA [K14280]
111827068: U6 spliceosomal RNA [K14280]
111827069: U6 spliceosomal RNA [K14280]
111827079: U6 spliceosomal RNA [K14280]
111827081: U6 spliceosomal RNA [K14280]
111827084: U6 spliceosomal RNA [K14280]
111827094: U6 spliceosomal RNA [K14280]
111827095: U6 spliceosomal RNA [K14280]
111827103: U6 spliceosomal RNA [K14280]
111827107: U6 spliceosomal RNA [K14280]
111827115: U6 spliceosomal RNA [K14280]
111827118: U6 spliceosomal RNA [K14280]
111827119: U6 spliceosomal RNA [K14280]
111827124: U6 spliceosomal RNA [K14280]
111827125: U6 spliceosomal RNA [K14280]
111827126: U6 spliceosomal RNA [K14280]
111827127: U6 spliceosomal RNA [K14280]
111827133: U6 spliceosomal RNA [K14280]
111827145: U6 spliceosomal RNA [K14280]
111827159: U6 spliceosomal RNA [K14280]
111827160: U6 spliceosomal RNA [K14280]
111827171: U6 spliceosomal RNA [K14280]
111827172: U6 spliceosomal RNA [K14280]
111827173: U6 spliceosomal RNA [K14280]
111827198: U6 spliceosomal RNA [K14280]
111827203: U6 spliceosomal RNA [K14280]
111827206: U6 spliceosomal RNA [K14280]
111827207: U6 spliceosomal RNA [K14280]
111827208: U6 spliceosomal RNA [K14280]
111827210: U6 spliceosomal RNA [K14280]
111827212: U6 spliceosomal RNA [K14280]
111827213: U6 spliceosomal RNA [K14280]
111827214: U6 spliceosomal RNA [K14280]
111827220: U6 spliceosomal RNA [K14280]
111827221: U6 spliceosomal RNA [K14280]
111827222: U6 spliceosomal RNA [K14280]
111827223: U6 spliceosomal RNA [K14280]
111827226: U6 spliceosomal RNA [K14280]
111827229: U6 spliceosomal RNA [K14280]
111827233: U6 spliceosomal RNA [K14280]
111827235: U6 spliceosomal RNA [K14280]
111827236: U6 spliceosomal RNA [K14280]
111827237: U6 spliceosomal RNA [K14280]
111827238: U6 spliceosomal RNA [K14280]
111827239: U6 spliceosomal RNA [K14280]
111827242: U6 spliceosomal RNA [K14280]
111827246: U6 spliceosomal RNA [K14280]
111827247: U6 spliceosomal RNA [K14280]
111827249: U6 spliceosomal RNA [K14280]
111827267: U6 spliceosomal RNA [K14280]
111827268: U6 spliceosomal RNA [K14280]
111827300: U6 spliceosomal RNA [K14280]
111827301: U6 spliceosomal RNA [K14280]
111827307: U6 spliceosomal RNA [K14280]
111827308: U6 spliceosomal RNA [K14280]
111827309: U6 spliceosomal RNA [K14280]
111827310: U6 spliceosomal RNA [K14280]
111827327: U6 spliceosomal RNA [K14280]
111827329: U6 spliceosomal RNA [K14280]
111827351: U6 spliceosomal RNA [K14280]
111827358: U6 spliceosomal RNA [K14280]
111827359: U6 spliceosomal RNA [K14280]
111827360: U6 spliceosomal RNA [K14280]
111827379: U6 spliceosomal RNA [K14280]
111827382: U6 spliceosomal RNA [K14280]
111827393: U6 spliceosomal RNA [K14280]
111827395: U6 spliceosomal RNA [K14280]
111827396: U6 spliceosomal RNA [K14280]
111827397: U6 spliceosomal RNA [K14280]
111827404: U6 spliceosomal RNA [K14280]
111827416: U6 spliceosomal RNA [K14280]
111827417: U6 spliceosomal RNA [K14280]
111827418: U6 spliceosomal RNA [K14280]
111827419: U6 spliceosomal RNA [K14280]
111827422: U6 spliceosomal RNA [K14280]
111827423: U6 spliceosomal RNA [K14280]
111827428: U6 spliceosomal RNA [K14280]
111827429: U6 spliceosomal RNA [K14280]
111827433: U6 spliceosomal RNA [K14280]
111827439: U6 spliceosomal RNA [K14280]
111827440: U6 spliceosomal RNA [K14280]
111827444: U6 spliceosomal RNA [K14280]
111827445: U6 spliceosomal RNA [K14280]
111827450: U6 spliceosomal RNA [K14280]
111827472: U6 spliceosomal RNA [K14280]
111827473: U6 spliceosomal RNA [K14280]
111827474: U6 spliceosomal RNA [K14280]
111827475: U6 spliceosomal RNA [K14280]
111827485: U6 spliceosomal RNA [K14280]
111827498: U6 spliceosomal RNA [K14280]
111827500: U6 spliceosomal RNA [K14280]
111827503: U6 spliceosomal RNA [K14280]
111827520: U6 spliceosomal RNA [K14280]
111827521: U6 spliceosomal RNA [K14280]
111827527: U6 spliceosomal RNA [K14280]
111827538: U6 spliceosomal RNA [K14280]
111827539: U6 spliceosomal RNA [K14280]
111827540: U6 spliceosomal RNA [K14280]
111827543: U6 spliceosomal RNA [K14280]
111827544: U6 spliceosomal RNA [K14280]
111827552: U6 spliceosomal RNA [K14280]
111827559: U6 spliceosomal RNA [K14280]
111827560: U6 spliceosomal RNA [K14280]
111827561: U6 spliceosomal RNA [K14280]
111827568: U6 spliceosomal RNA [K14280]
111827569: U6 spliceosomal RNA [K14280]
111827573: U6 spliceosomal RNA [K14280]
111827582: U6 spliceosomal RNA [K14280]
111827588: U6 spliceosomal RNA [K14280]
111827592: U6 spliceosomal RNA [K14280]
111827593: U6 spliceosomal RNA [K14280]
111827594: U6 spliceosomal RNA [K14280]
111827599: U6 spliceosomal RNA [K14280]
111827611: U6 spliceosomal RNA [K14280]
111827624: U6 spliceosomal RNA [K14280]
111827628: U6 spliceosomal RNA [K14280]
111827637: U6 spliceosomal RNA [K14280]
111827638: U6 spliceosomal RNA [K14280]
111827650: U6 spliceosomal RNA [K14280]
111827660: U6 spliceosomal RNA [K14280]
111827661: U6 spliceosomal RNA [K14280]
111827662: U6 spliceosomal RNA [K14280]
111827668: U6 spliceosomal RNA [K14280]
111827669: U6 spliceosomal RNA [K14280]
111827674: U6 spliceosomal RNA [K14280]
111827675: U6 spliceosomal RNA [K14280]
111827681: U6 spliceosomal RNA [K14280]
111827690: U6 spliceosomal RNA [K14280]
111827691: U6 spliceosomal RNA [K14280]
111827692: U6 spliceosomal RNA [K14280]
111827699: U6 spliceosomal RNA [K14280]
111827716: U6 spliceosomal RNA [K14280]
111827717: U6 spliceosomal RNA [K14280]
111827722: U6 spliceosomal RNA [K14280]
111827723: U6 spliceosomal RNA [K14280]
111827741: U6 spliceosomal RNA [K14280]
111827746: U6 spliceosomal RNA [K14280]
111827751: U6 spliceosomal RNA [K14280]
111827752: U6 spliceosomal RNA [K14280]
111827758: U6 spliceosomal RNA [K14280]
111827769: U6 spliceosomal RNA [K14280]
111827774: U6 spliceosomal RNA [K14280]
111827787: U6 spliceosomal RNA [K14280]
111827788: U6 spliceosomal RNA [K14280]
111827789: U6 spliceosomal RNA [K14280]
111827796: U6 spliceosomal RNA [K14280]
111827804: U6 spliceosomal RNA [K14280]
111827805: U6 spliceosomal RNA [K14280]
111827806: U6 spliceosomal RNA [K14280]
111827807: U6 spliceosomal RNA [K14280]
111827824: U6 spliceosomal RNA [K14280]
111827832: U6 spliceosomal RNA [K14280]
111827833: U6 spliceosomal RNA [K14280]
111827836: U6 spliceosomal RNA [K14280]
111827845: U6 spliceosomal RNA [K14280]
111827851: U6 spliceosomal RNA [K14280]
111827853: U6 spliceosomal RNA [K14280]
111827858: U6 spliceosomal RNA [K14280]
111827868: U6 spliceosomal RNA [K14280]
111827869: U6 spliceosomal RNA [K14280]
111827877: U6 spliceosomal RNA [K14280]
111827888: U6 spliceosomal RNA [K14280]
111827892: U6 spliceosomal RNA [K14280]
111827894: U6 spliceosomal RNA [K14280]
111827895: U6 spliceosomal RNA [K14280]
111827896: U6 spliceosomal RNA [K14280]
111827905: U6 spliceosomal RNA [K14280]
111827906: U6 spliceosomal RNA [K14280]
111827907: U6 spliceosomal RNA [K14280]
111827913: U6 spliceosomal RNA [K14280]
111827919: U6 spliceosomal RNA [K14280]
111827920: U6 spliceosomal RNA [K14280]
111827923: U6 spliceosomal RNA [K14280]
111827924: U6 spliceosomal RNA [K14280]
111827929: U6 spliceosomal RNA [K14280]
111827930: U6 spliceosomal RNA [K14280]
111827934: U6 spliceosomal RNA [K14280]
111827951: U6 spliceosomal RNA [K14280]
111827958: U6 spliceosomal RNA [K14280]
111827963: U6 spliceosomal RNA [K14280]
111827964: U6 spliceosomal RNA [K14280]
111827965: U6 spliceosomal RNA [K14280]
111827972: U6 spliceosomal RNA [K14280]
111827983: U6 spliceosomal RNA [K14280]
111827984: U6 spliceosomal RNA [K14280]
111827991: U6 spliceosomal RNA [K14280]
111827992: U6 spliceosomal RNA [K14280]
111827999: U6 spliceosomal RNA [K14280]
111828005: U6 spliceosomal RNA [K14280]
111828006: U6 spliceosomal RNA [K14280]
111828010: U6 spliceosomal RNA [K14280]
111828015: U6 spliceosomal RNA [K14280]
111828016: U6 spliceosomal RNA [K14280]
111828030: U6 spliceosomal RNA [K14280]
111828031: U6 spliceosomal RNA [K14280]
111828032: U6 spliceosomal RNA [K14280]
111828037: U6 spliceosomal RNA [K14280]
111828045: U6 spliceosomal RNA [K14280]
111828046: U6 spliceosomal RNA [K14280]
111828050: U6 spliceosomal RNA [K14280]
111828063: U6 spliceosomal RNA [K14280]
111828064: U6 spliceosomal RNA [K14280]
111828072: U6 spliceosomal RNA [K14280]
111828074: U6 spliceosomal RNA [K14280]
111828075: U6 spliceosomal RNA [K14280]
111828088: U6 spliceosomal RNA [K14280]
111828099: U6 spliceosomal RNA [K14280]
111828102: U6 spliceosomal RNA [K14280]
111828103: U6 spliceosomal RNA [K14280]
111828105: U6 spliceosomal RNA [K14280]
111828106: U6 spliceosomal RNA [K14280]
111828107: U6 spliceosomal RNA [K14280]
111828109: U6 spliceosomal RNA [K14280]
111828111: U6 spliceosomal RNA [K14280]
111828112: U6 spliceosomal RNA [K14280]
111828115: U6 spliceosomal RNA [K14280]
111828117: U6 spliceosomal RNA [K14280]
111828118: U6 spliceosomal RNA [K14280]
111828119: U6 spliceosomal RNA [K14280]
111828127: U6 spliceosomal RNA [K14280]
111828128: U6 spliceosomal RNA [K14280]
111828129: U6 spliceosomal RNA [K14280]
111828134: U6 spliceosomal RNA [K14280]
111828153: U6 spliceosomal RNA [K14280]
111828154: U6 spliceosomal RNA [K14280]
111828180: U6 spliceosomal RNA [K14280]
111828185: U6 spliceosomal RNA [K14280]
111828195: U6 spliceosomal RNA [K14280]
111828197: U6 spliceosomal RNA [K14280]
111828203: U6 spliceosomal RNA [K14280]
111828204: U6 spliceosomal RNA [K14280]
111828211: U6 spliceosomal RNA [K14280]
111828233: U6 spliceosomal RNA [K14280]
111828234: U6 spliceosomal RNA [K14280]
111828242: U6 spliceosomal RNA [K14280]
111828250: U6 spliceosomal RNA [K14280]
111828256: U6 spliceosomal RNA [K14280]
111828267: U6 spliceosomal RNA [K14280]
111828268: U6 spliceosomal RNA [K14280]
111828274: U6 spliceosomal RNA [K14280]
111828276: U6 spliceosomal RNA [K14280]
111828279: U6 spliceosomal RNA [K14280]
111828282: U6 spliceosomal RNA [K14280]
111828283: U6 spliceosomal RNA [K14280]
111828288: U6 spliceosomal RNA [K14280]
111828289: U6 spliceosomal RNA [K14280]
111828295: U6 spliceosomal RNA [K14280]
111828300: U6 spliceosomal RNA [K14280]
111828311: U6 spliceosomal RNA [K14280]
111828336: U6 spliceosomal RNA [K14280]
111828337: U6 spliceosomal RNA [K14280]
111828340: U6 spliceosomal RNA [K14280]
111828360: U6 spliceosomal RNA [K14280]
111828367: U6 spliceosomal RNA [K14280]
111828370: U6 spliceosomal RNA [K14280]
111828371: U6 spliceosomal RNA [K14280]
111828377: U6 spliceosomal RNA [K14280]
111828388: U6 spliceosomal RNA [K14280]
111828389: U6 spliceosomal RNA [K14280]
111828391: U6 spliceosomal RNA [K14280]
111828392: U6 spliceosomal RNA [K14280]
111828393: U6 spliceosomal RNA [K14280]
111828398: U6 spliceosomal RNA [K14280]
111828399: U6 spliceosomal RNA [K14280]
111828403: U6 spliceosomal RNA [K14280]
111828405: U6 spliceosomal RNA [K14280]
111828406: U6 spliceosomal RNA [K14280]
111828409: U6 spliceosomal RNA [K14280]
111828418: U6 spliceosomal RNA [K14280]
111828425: U6 spliceosomal RNA [K14280]
111828426: U6 spliceosomal RNA [K14280]
111828431: U6 spliceosomal RNA [K14280]
111828432: U6 spliceosomal RNA [K14280]
111828443: U6 spliceosomal RNA [K14280]
111828447: U6 spliceosomal RNA [K14280]
111828448: U6 spliceosomal RNA [K14280]
111828457: U6 spliceosomal RNA [K14280]
111828458: U6 spliceosomal RNA [K14280]
111828461: U6 spliceosomal RNA [K14280]
111828465: U6 spliceosomal RNA [K14280]
111828475: U6 spliceosomal RNA [K14280]
111828476: U6 spliceosomal RNA [K14280]
111828480: U6 spliceosomal RNA [K14280]
111828481: U6 spliceosomal RNA [K14280]
111828488: U6 spliceosomal RNA [K14280]
CASC3 (102420908): protein CASC3 isoform X2 [K14323]
SRSF9 (102426518): serine/arginine-rich splicing factor 9 [K21123]
CWC25 (102432570): pre-mRNA-splicing factor CWC25 [K28450]
YJU2 (102442088): splicing factor YJU2 [K28527]
